Organism: Brevundimonas abyssalis TAR-001. Proteins placed by automatic annotation (unreviewed entries).

Member: glycine hydroxymethyltransferase (EC 2.1.2.1); D-alanine 2-hydroxymethyltransferase (EC 2.1.2.7). Genes: glyA (MBEBAB_1558, A0A8E0NBC5)
  (6R)-5,10-methylene-5,6,7,8-tetrahydrofolate + glycine + H2O = (6S)-5,6,7,8-tetrahydrofolate + L-serine [RHEA:15481]
  (6R)-5,10-methylene-5,6,7,8-tetrahydrofolate + D-alanine + H2O = 2-methylserine + (6S)-5,6,7,8-tetrahydrofolate [RHEA:10064]
Member: methenyltetrahydrofolate cyclohydrolase (EC 3.5.4.9); methylenetetrahydrofolate dehydrogenase (NADP(+)) (EC 1.5.1.5). Genes: folD (MBEBAB_1961, A0A8E0TSW0)
  (6R)-5,10-methenyltetrahydrofolate + H2O = (6R)-10-formyltetrahydrofolate + H(+) [RHEA:23700]
  (6R)-5,10-methylene-5,6,7,8-tetrahydrofolate + NADP(+) = (6R)-5,10-methenyltetrahydrofolate + NADPH [RHEA:22812]

Pathway: tetrahydrofolate interconversion (one-carbon metabolism) in Brevundimonas abyssalis TAR-001.
